Organism: Halobellus limi. Proteins placed by automatic annotation (unreviewed entries).

Sub-pathway: 5-amino-1-(5-phospho-D-ribosyl)imidazole from N(2)-formyl-N(1)-(5-phospho-D-ribosyl)glycinamide
Step 1 of 2: phosphoribosylformylglycinamidine synthase (EC 6.3.5.3). Genes: purS (SAMN04488133_0860, A0A1H5V694), purL (SAMN04488133_1660, A0A1H5YNC5)
  N(2)-formyl-N(1)-(5-phospho-beta-D-ribosyl)glycinamide + L-glutamine + ATP + H2O = 2-formamido-N(1)-(5-O-phospho-beta-D-ribosyl)acetamidine + L-glutamate + ADP + phosphate + H(+) [RHEA:17129]
Step 1 of 2: phosphoribosylformylglycinamidine synthase (EC 6.3.5.3); glutaminase (EC 3.5.1.2). Genes: purQ (SAMN04488133_0861, A0A1H5V826)
  N(2)-formyl-N(1)-(5-phospho-beta-D-ribosyl)glycinamide + L-glutamine + ATP + H2O = 2-formamido-N(1)-(5-O-phospho-beta-D-ribosyl)acetamidine + L-glutamate + ADP + phosphate + H(+) [RHEA:17129]
  L-glutamine + H2O = L-glutamate + NH4(+) [RHEA:15889]
Step 2 of 2: phosphoribosylformylglycinamidine cyclo-ligase (EC 6.3.3.1). Genes: purM (SAMN04488133_0214, A0A1H5T9G4)
  2-formamido-N(1)-(5-O-phospho-beta-D-ribosyl)acetamidine + ATP = 5-amino-1-(5-phospho-beta-D-ribosyl)imidazole + ADP + phosphate + H(+) [RHEA:23032]

Sub-pathway: 5-amino-1-(5-phospho-D-ribosyl)imidazole-4-carboxylate from 5-amino-1-(5-phospho-D-ribosyl)imidazole (N5-CAIR route)
Step 1 of 2: 5-(carboxyamino)imidazole ribonucleotide synthase (EC 6.3.4.18). Genes: purK (SAMN04488133_2475, A0A1H6ASD6)
  5-amino-1-(5-phospho-beta-D-ribosyl)imidazole + hydrogencarbonate + ATP = 5-carboxyamino-1-(5-phospho-D-ribosyl)imidazole + ADP + phosphate + 2 H(+) [RHEA:19317]
Step 2 of 2: 5-(carboxyamino)imidazole ribonucleotide mutase (EC 5.4.99.18). Genes: purE (SAMN04488133_2474, A0A1H6ASB7)
  5-carboxyamino-1-(5-phospho-D-ribosyl)imidazole + H(+) = 5-amino-1-(5-phospho-D-ribosyl)imidazole-4-carboxylate [RHEA:13193]

Sub-pathway: 5-amino-1-(5-phospho-D-ribosyl)imidazole-4-carboxamide from 5-amino-1-(5-phospho-D-ribosyl)imidazole-4-carboxylate
Step 1 of 2: phosphoribosylaminoimidazolesuccinocarboxamide synthase (EC 6.3.2.6). Genes: purC (SAMN04488133_0859, A0A1H5V657)
  5-amino-1-(5-phospho-D-ribosyl)imidazole-4-carboxylate + L-aspartate + ATP = (2S)-2-[5-amino-1-(5-phospho-beta-D-ribosyl)imidazole-4-carboxamido]succinate + ADP + phosphate + 2 H(+) [RHEA:22628]

Sub-pathway: IMP from 5-formamido-1-(5-phospho-D-ribosyl)imidazole-4-carboxamide
Step 1 of 1: IMP cyclohydrolase (EC 3.5.4.10). Genes: purO (SAMN04488133_1457, A0A1H5X236)
  IMP + H2O = 5-formamido-1-(5-phospho-D-ribosyl)imidazole-4-carboxamide [RHEA:18445]

Sub-pathway: N(1)-(5-phospho-D-ribosyl)glycinamide from 5-phospho-alpha-D-ribose 1-diphosphate
Step 1 of 2: amidophosphoribosyltransferase (EC 2.4.2.14). Genes: purF (SAMN04488133_0535, A0A1H5UAN4)
  5-phospho-beta-D-ribosylamine + L-glutamate + diphosphate = 5-phospho-alpha-D-ribose 1-diphosphate + L-glutamine + H2O [RHEA:14905]
Step 2 of 2: phosphoribosylamine--glycine ligase (EC 6.3.4.13). Genes: purD (SAMN04488133_0078, A0A1H5SVZ3)
  5-phospho-beta-D-ribosylamine + glycine + ATP = N(1)-(5-phospho-beta-D-ribosyl)glycinamide + ADP + phosphate + H(+) [RHEA:17453]

Not placed at a step:
Other members. Genes: SAMN04488133_0282 (A0A1H5THI8), SAMN04488133_2036 (A0A1H5ZKS2)

Pathway: IMP biosynthesis via de novo pathway (purine metabolism) in Halobellus limi.
